# Base excision repair - Couchioplanes caeruleus
KEGG pathway ccaz03410
Organism: Couchioplanes caeruleus (Prokaryotes > Bacteria > Actinomycetota > Couchioplanes)
Derived from the reference map by orthology, which does not show that the pathway is active here.
Class: Genetic Information Processing > Replication and repair

Base excision repair (BER) is the predominant DNA damage repair pathway for the processing of small base lesions, derived from oxidation and alkylation damages. BER is normally defined as DNA repair initiated by lesion-specific DNA glycosylases and completed by either of the two sub-pathways: short-patch BER where only one nucleotide is replaced and long-patch BER where 2-13 nucleotides are replaced. Each sub-pathway of BER relies on the formation of protein complexes that assemble at the site of the DNA lesion and facilitate repair in a coordinated fashion. This process of complex formation appears to provide an increase in specificity and efficiency to the BER pathway, thereby facilitating the maintenance of genome integrity by preventing the accumulation of highly toxic repair intermediates.

## Genes
COUCH_29995: deoxyribonuclease IV [K01151; EC 3.1.21.2]
COUCH_03885: DNA-3-methyladenine glycosylase I [K01246; EC 3.2.2.20]
COUCH_14665: hypothetical protein [K01247; EC 3.2.2.21]
ligA (COUCH_07515): DNA ligase (NAD+) [K01972; EC 6.5.1.2]
polA (COUCH_29255): DNA polymerase I [K02335; EC 2.7.7.7]
ung (COUCH_34925): uracil-DNA glycosylase [K03648; EC 3.2.2.27]
mug (COUCH_28890): double-stranded uracil-DNA glycosylase [K03649; EC 3.2.2.28]
COUCH_01540: Fpg/Nei family DNA glycosylase [K10563; EC 3.2.2.23, 4.2.99.18]
nth (COUCH_02490): endonuclease III [K10773; EC 3.2.2.-, 4.2.99.18]
